(R)-mevalonate biosynthesis in Thermococcus gammatolerans EJ3

Class: Metabolic intermediate biosynthesis. Proteins placed by automatic annotation (unreviewed entries).

Sub-pathway: (R)-mevalonate from acetyl-CoA
Step 3 of 3: hydroxymethylglutaryl-CoA reductase (NADPH) (EC 1.1.1.34). Genes: hmgA (TGAM_1146, C5A5Y6)
  (R)-mevalonate + 2 NADP(+) + CoA = (3S)-3-hydroxy-3-methylglutaryl-CoA + 2 NADPH + 2 H(+) [RHEA:15989]
